# Arachidonic acid metabolism - Macrobrachium rosenbergii (giant freshwater prawn)
KEGG pathway mrj00590
Organism: Macrobrachium rosenbergii (giant freshwater prawn) (Eukaryotes > Animals > other Arthropods > Crustaceans)
Projected from a reference pathway through KEGG orthologs, so not all of it need apply to this organism.
Only part of this genome's gene assignments is listed here.
Class: Metabolism > Lipid metabolism

Reactions:
Phosphatidylcholine <=> Arachidonate. Phosphatidylcholine + H2O <=> 1-Acyl-sn-glycero-3-phosphocholine + Arachidonate (R01317, EC 3.1.1.4). Catalysed by secretory phospholipase A2: 136834878, 136835282, 136838512, 136846752, 136855715; cytosolic phospholipase A2: 136843192; calcium-independent phospholipase A2: 136848126, 136856350.
Arachidonate => Prostaglandin G2. Arachidonate + 2 Oxygen <=> Prostaglandin G2 (R01590, EC 1.14.99.1). Catalysed by prostaglandin-endoperoxide synthase 2: 136843190, 136849299, 136854583.
Prostaglandin G2 => Prostaglandin H2. Prostaglandin H2 + Acceptor + H2O <=> Prostaglandin G2 + Reduced acceptor (R00073, EC 1.14.99.1). Catalysed by prostaglandin-endoperoxide synthase 2: 136843190, 136849299, 136854583.
Prostaglandin F2alpha => 15-Keto-prostaglandin F2alpha. Prostaglandin F2alpha + NAD+ <=> 15-Keto-prostaglandin F2alpha + NADH + H+ (R02683, EC 1.1.1.141). Catalysed by 15-hydroxyprostaglandin dehydrogenase (NAD): 136848093.
Prostaglandin H2 <=> Prostaglandin E2 (R02265, EC 5.3.99.3). Catalysed by microsomal prostaglandin-E synthase 2: Su(P) (136835676); cytosolic prostaglandin-E synthase: p23 (136848679).
Prostaglandin E2 => (5Z,13E)-11alpha-Hydroxy-9,15-dioxoprost-5,13-dienoate. Prostaglandin E2 + NAD+ <=> (5Z,13E)-11alpha-Hydroxy-9,15-dioxoprost-5,13-dienoate + NADH + H+ (R02580, EC 1.1.1.141). Catalysed by 15-hydroxyprostaglandin dehydrogenase (NAD): 136848093.
(5Z,13E)-11alpha-Hydroxy-9,15-dioxoprost-5,13-dienoate => (5Z)-11alpha-Hydroxy-9,15-dioxoprostanoate. (5Z)-11alpha-Hydroxy-9,15-dioxoprostanoate + NAD+ <=> (5Z,13E)-11alpha-Hydroxy-9,15-dioxoprost-5,13-dienoate + NADH + H+ (R04556, EC 1.3.1.48). Catalysed by prostaglandin reductase 1: 136846120, 136848078.
(5Z,13E)-11alpha-Hydroxy-9,15-dioxoprost-5,13-dienoate => (5Z)-11alpha-Hydroxy-9,15-dioxoprostanoate. (5Z)-11alpha-Hydroxy-9,15-dioxoprostanoate + NADP+ <=> (5Z,13E)-11alpha-Hydroxy-9,15-dioxoprost-5,13-dienoate + NADPH + H+ (R04557, EC 1.3.1.48). Catalysed by prostaglandin reductase 1: 136846120, 136848078.
Prostaglandin E2 => Prostaglandin F2alpha. Prostaglandin F2alpha + NADP+ <=> Prostaglandin E2 + NADPH + H+ (R02581, EC 1.1.1.184, 1.1.1.189). Catalysed by carbonyl reductase 1: 136845992, 136845993.
Prostaglandin H2 <=> Prostaglandin D2 (R02266, EC 5.3.99.2). Catalysed by prostaglandin-H2 D-isomerase / glutathione transferase: 136828051, 136828052, 136828370, 136834810, 136838703.
Prostaglandin H2 <=> Thromboxane A2 (R02268, EC 5.3.99.5). Catalysed by thromboxane-A synthase: 136827964, 136827965, 136827966, 136829407, 136830899, 136832807, 136835303, 136855895.
Prostaglandin H2 => Prostaglandin F2alpha. Thioredoxin + Prostaglandin H2 <=> Thioredoxin disulfide + Prostaglandin F2alpha (R09506, EC 1.11.1.20). Catalysed by prostamide/prostaglandin F2alpha synthase: 136839826.
15(S)-HPETE => (15S)-15-Hydroxy-5,8,11-cis-13-trans-eicosatetraenoate. 2 Glutathione + 15(S)-HPETE <=> Glutathione disulfide + (15S)-15-Hydroxy-5,8,11-cis-13-trans-eicosatetraenoate + H2O (R07035, EC 1.11.1.12). Catalysed by phospholipid-hydroperoxide glutathione peroxidase: Gtpx (136852611).
15(S)-HPETE <=> 15H-11,12-EETA (R07042, EC 1.14.14.1). Catalysed by cytochrome P450 family 2 subfamily J: 136828209, 136834865, 136847066, 136848421, 136848600, 136855122.
15H-11,12-EETA => 11,12,15-THETA. 15H-11,12-EETA + H2O <=> 11,12,15-THETA (R07044, EC 1.14.14.1). Catalysed by cytochrome P450 family 2 subfamily J: 136828209, 136834865, 136847066, 136848421, 136848600, 136855122.
15(S)-HPETE <=> 11H-14,15-EETA (R07043, EC 1.14.14.1). Catalysed by cytochrome P450 family 2 subfamily J: 136828209, 136834865, 136847066, 136848421, 136848600, 136855122.
11H-14,15-EETA => 11,14,15-THETA. 11H-14,15-EETA + H2O <=> 11,14,15-THETA (R07045, EC 1.14.14.1). Catalysed by cytochrome P450 family 2 subfamily J: 136828209, 136834865, 136847066, 136848421, 136848600, 136855122.
Arachidonate => 5(S)-HPETE. Arachidonate + Oxygen <=> 5(S)-HPETE (R01595, EC 1.13.11.34). Catalysed by arachidonate 5-lipoxygenase: 136828662.
5(S)-HPETE => Leukotriene A4. 5(S)-HPETE <=> Leukotriene A4 + H2O (R03058, EC 1.13.11.34). Catalysed by arachidonate 5-lipoxygenase: 136828662.
Leukotriene A4 => Leukotriene B4. Leukotriene A4 + H2O <=> Leukotriene B4 (R03057, EC 3.3.2.6). Catalysed by leukotriene-A4 hydrolase: 136840604.
Leukotriene B4 => 12-Keto-leukotriene B4. Leukotriene B4 + NAD+ <=> 12-Keto-leukotriene B4 + H+ + NADH (R03863, EC 1.3.1.48). Catalysed by prostaglandin reductase 1: 136846120, 136848078.
Leukotriene B4 => 12-Keto-leukotriene B4. Leukotriene B4 + NADP+ <=> 12-Keto-leukotriene B4 + H+ + NADPH (R03864, EC 1.3.1.48). Catalysed by prostaglandin reductase 1: 136846120, 136848078.
Leukotriene C4 => Leukotriene D4. Leukotriene C4 + H2O <=> Leukotriene D4 + L-Glutamate (R09875, EC 3.4.19.14). Catalysed by gamma-glutamyltranspeptidase / glutathione hydrolase / leukotriene-C4 hydrolase: 136826840, 136853137.
5(S)-HPETE => 5(S)-HETE. 2 Glutathione + 5(S)-HPETE <=> Glutathione disulfide + 5(S)-HETE + H2O (R07034, EC 1.11.1.12). Catalysed by phospholipid-hydroperoxide glutathione peroxidase: Gtpx.
12(S)-HPETE => 12(S)-HETE. 2 Glutathione + 12(S)-HPETE <=> Glutathione disulfide + 12(S)-HETE + H2O (R13043, EC 1.11.1.12). Catalysed by phospholipid-hydroperoxide glutathione peroxidase: Gtpx.
Arachidonate => 19(S)-HETE. Arachidonate + [Reduced NADPH---hemoprotein reductase] + Oxygen <=> 19(S)-HETE + [Oxidized NADPH---hemoprotein reductase] + H2O (R07046, EC 1.14.14.1). Catalysed by cytochrome P450 family 2 subfamily J: 136828209, 136834865, 136847066, 136848421, 136848600, 136855122.
Arachidonate => 14,15-EET. Arachidonate + Oxygen + NADPH + H+ <=> 14,15-EET + NADP+ + H2O (R07048, EC 1.14.14.1). Catalysed by cytochrome P450 family 2 subfamily J: 136828209, 136834865, 136847066, 136848421, 136848600, 136855122.
Arachidonate => 11,12-EET. Arachidonate + Oxygen + NADPH + H+ <=> 11,12-EET + NADP+ + H2O (R07050, EC 1.14.14.1). Catalysed by cytochrome P450 family 2 subfamily J: 136828209, 136834865, 136847066, 136848421, 136848600, 136855122.
Arachidonate => 8,9-EET. Arachidonate + Oxygen + NADPH + H+ <=> 8,9-EET + NADP+ + H2O (R07051, EC 1.14.14.1). Catalysed by cytochrome P450 family 2 subfamily J: 136828209, 136834865, 136847066, 136848421, 136848600, 136855122.
Arachidonate => 5,6-EET. Arachidonate + Oxygen + NADPH + H+ <=> 5,6-EET + NADP+ + H2O (R07052, EC 1.14.14.1). Catalysed by cytochrome P450 family 2 subfamily J: 136828209, 136834865, 136847066, 136848421, 136848600, 136855122.
